Pathway: beta-Alanine metabolism - Maniola jurtina (meadow brown)
KEGG pathway mju00410
Organism: Maniola jurtina (meadow brown) (Eukaryotes > Animals > Insects > Lepidoptera)
Projected from a reference pathway through KEGG orthologs, so not all of it need apply to this organism.
Class: Metabolism > Metabolism of other amino acids

Malonate semialdehyde pathway, propanoyl-CoA => acetyl-CoA (module M00013, complete in this genome):
1. Propanoyl-CoA <=> Propenoyl-CoA. Electron-transferring flavoprotein + Propanoyl-CoA <=> Reduced electron-transferring flavoprotein + Propenoyl-CoA (R04432, EC 1.3.8.1). Catalysed by butyryl-CoA dehydrogenase: Arc42 (123871116). Alternatively: Propanoyl-CoA + Oxygen <=> Propenoyl-CoA + Hydrogen peroxide (R12356, EC 1.3.3.6). Catalysed by acyl-CoA oxidase: 123871383, 123871401, 123871419, ACOX1 (123871422), 123871449, 123871620, 123871629, Acox3 (123879104), 123881240.
2. Propenoyl-CoA <=> 3-Hydroxypropionyl-CoA. 3-Hydroxypropionyl-CoA <=> Propenoyl-CoA + H2O (R03045, EC 4.2.1.17). Catalysed by enoyl-CoA hydratase: 123871581, Echs1 (123871771); enoyl-CoA hydratase / long-chain 3-hydroxyacyl-CoA dehydrogenase: Mtpalpha (123868263).
3. 3-Hydroxypropionyl-CoA <=> 3-Hydroxypropanoate. 3-Hydroxypropanoate + CoA <=> 3-Hydroxypropionyl-CoA + H2O (R03158, EC 3.1.2.4). Catalysed by 3-hydroxyisobutyryl-CoA hydrolase: Hibch (123867333), 123874730.
4. 3-Hydroxypropanoate <=> 3-Oxopropanoate. 3-Hydroxypropanoate + NAD+ <=> 3-Oxopropanoate + NADH + H+ (R01608, EC 1.1.1.59). Catalysed by 3-hydroxyisobutyrate/3-hydroxypropionate dehydrogenase: hibadh (123871847).
5. 3-Oxopropanoate => Acetyl-CoA. 3-Oxopropanoate + CoA + NAD+ <=> Acetyl-CoA + CO2 + NADH + H+ (R00705, EC 1.2.1.18, 1.2.1.27). Catalysed by malonate-semialdehyde dehydrogenase (acetylating) / methylmalonate-semialdehyde dehydrogenase: 123873005. Alternatively: 3-Oxopropanoate + CoA + NADP+ <=> Acetyl-CoA + CO2 + NADPH + H+ (R00706, EC 1.2.1.18). Catalysed by malonate-semialdehyde dehydrogenase (acetylating) / methylmalonate-semialdehyde dehydrogenase: 123873005.

Pyrimidine degradation, uracil => beta-alanine, thymine => 3-aminoisobutanoate (module M00046, complete in this genome):
1. Uracil <=> 5,6-Dihydrouracil. 5,6-Dihydrouracil + NADP+ <=> Uracil + NADPH + H+ (R00978, EC 1.3.1.2). Catalysed by dihydropyrimidine dehydrogenase (NADP+): su(r) (123872109).
2. 5,6-Dihydrouracil <=> 3-Ureidopropionate. 5,6-Dihydrouracil + H2O <=> 3-Ureidopropionate (R02269, EC 3.5.2.2). Catalysed by dihydropyrimidinase: CRMP (123877386).
3. 3-Ureidopropionate <=> beta-Alanine. 3-Ureidopropionate + H2O <=> beta-Alanine + CO2 + Ammonia (R00905, EC 3.5.1.6). Catalysed by beta-ureidopropionase: 123874239, 123874491, 123874492.
4. New starting compound: Thymine => (R)-5,6-Dihydrothymine. (R)-5,6-Dihydrothymine + NADP+ <=> Thymine + NADPH + H+ (R01415, EC 1.3.1.2). Catalysed by dihydropyrimidine dehydrogenase (NADP+): su(r).
5. (R)-5,6-Dihydrothymine => (R)-3-Ureidoisobutyrate. (R)-5,6-Dihydrothymine + H2O <=> (R)-3-Ureidoisobutyrate (R03055, EC 3.5.2.2). Catalysed by dihydropyrimidinase: CRMP.
6. (R)-3-Ureidoisobutyrate => (R)-3-Amino-2-methylpropanoate. (R)-3-Ureidoisobutyrate + H2O <=> (R)-3-Amino-2-methylpropanoate + CO2 + Ammonia (R04666, EC 3.5.1.6). Catalysed by beta-ureidopropionase: 123874239, 123874491, 123874492.

Further reactions:
* beta-Alanine <=> 3-Oxopropanoate. beta-Alanine + 2-Oxoglutarate <=> 3-Oxopropanoate + L-Glutamate (R00908, EC 2.6.1.19). Catalysed by 4-aminobutyrate aminotransferase / (S)-3-amino-2-methylpropionate transaminase: Gabat (123880861).
* Carnosine => beta-Alanine + L-Histidine. Carnosine + H2O <=> beta-Alanine + L-Histidine (R01166, EC 3.4.13.18). Catalysed by cytosolic nonspecific dipeptidase: Cndp2 (123864470).
* L-Aspartate => beta-Alanine. L-Aspartate <=> beta-Alanine + CO2 (R00489, EC 4.1.1.11, 4.1.1.15). Catalysed by glutamate decarboxylase: 123876733, Gad1 (123879021); sulfinoalanine decarboxylase / aspartate 1-decarboxylase: black (123867939).
* Spermine => Spermidine + 3-Aminopropanal. Spermine + Oxygen + H2O <=> Spermidine + 3-Aminopropanal + Hydrogen peroxide (R09076, EC 1.5.3.16). Catalysed by spermine oxidase: 123864743, 123870126.
* 3-Aminopropanal => beta-Alanine. 3-Aminopropanal + NAD+ + H2O <=> beta-Alanine + NADH + H+ (R00904, EC 1.2.1.3, 1.2.1.5). Catalysed by aldehyde dehydrogenase (NAD+): 123869502, 123869503, Aldh (123874603); aldehyde dehydrogenase (NAD(P)+): Aldh-III (123875503); aldehyde dehydrogenase family 7 member A1: Aldh7A1 (123880942).
* 4-Aminobutyraldehyde => 4-Aminobutanoate. 4-Aminobutyraldehyde + NAD+ + H2O <=> 4-Aminobutanoate + NADH + H+ (R02549, EC 1.2.1.3). Catalysed by aldehyde dehydrogenase (NAD+): 123869502, 123869503, Aldh; aldehyde dehydrogenase family 7 member A1: Aldh7A1.

Modules complete in this genome:
* Pyrimidine degradation, uracil => beta-alanine, thymine => 3-aminoisobutanoate (M00046)
* Malonate semialdehyde pathway, propanoyl-CoA => acetyl-CoA (M00013)
